Organism: Rattus norvegicus (translated from human by orthology)

Regulation collected from pathway and interaction resources:
Cdk1 (Cyclin-dependent kinase 1) inhibits [this gene product] [PhosphoSite, SIGNOR; PMID 26549230]

Target: Nckap5l
Identifier: A0A0G2K5W1